Glycogen biosynthesis in Faecalibacterium prausnitzii

Class: Glycan biosynthesis. Proteins placed by automatic annotation (unreviewed entries).

Member: glucose-1-phosphate adenylyltransferase (EC 2.7.7.27). Genes: glgC (FPPS064S07_00285, A0A564SJ79)
  alpha-D-glucose 1-phosphate + ATP + H(+) = ADP-alpha-D-glucose + diphosphate [RHEA:12120]
Member: starch synthase (EC 2.4.1.21). Genes: glgA (FPPS064S07_00287, A0A564T4D0)
  [(1->4)-alpha-D-glucosyl](n) + ADP-alpha-D-glucose = [(1->4)-alpha-D-glucosyl](n+1) + ADP + H(+) [RHEA:18189]
Other members. Genes: glgB_1 (FPPS064S07_00284, A0A564T6F5), glgB_2 (FPPS064S07_01329, A0A564UDM1)
